Organism: Powellomyces hirtus. Proteins placed by automatic annotation (unreviewed entries).

Sub-pathway: AMP from IMP
Step 1 of 2: adenylosuccinate synthase (EC 6.3.4.4). Genes: ADE12 (PhCBS80983_g06115, A0A507DRJ8)
  IMP + L-aspartate + GTP = N(6)-(1,2-dicarboxyethyl)-AMP + GDP + phosphate + 2 H(+) [RHEA:15753]
Step 2 of 2: adenylosuccinate lyase (EC 4.3.2.2). Genes: ADE13 (PhCBS80983_g03675, A0A507E0Q8)
  N(6)-(1,2-dicarboxyethyl)-AMP = fumarate + AMP [RHEA:16853]
  (2S)-2-[5-amino-1-(5-phospho-beta-D-ribosyl)imidazole-4-carboxamido]succinate = 5-amino-1-(5-phospho-beta-D-ribosyl)imidazole-4-carboxamide + fumarate [RHEA:23920]

Pathway: AMP biosynthesis via de novo pathway (purine metabolism) in Powellomyces hirtus.
